Murein Recycling in Chamaesiphon minutus PCC 6605
Subsystem of EMBL GEMs Chamaesiphon minutus PCC 6605, a genome-scale metabolic model of Chamaesiphon minutus PCC 6605. It holds 28 reactions and 17 genes.
The model file names no subsystems; reactions are grouped by the subsystem or pathway that their identifiers have in BiGG, VMH, KEGG or MetaCyc, so a group may be only a fragment of its pathway.

- D-Alanyl-D-alanine + H2O → 2 D-Alanine in the cytosol. D-alanine-D-alanine dipeptidase (EC 3.4.13.22), encoded by WP_015159841.1.
- H2O + Two disacharide linked murein units, pentapeptide crosslinked tetrapeptide (A2pm->D-ala) (middle of chain) → Two linked disacharide pentapeptide and tetrapeptide murein units (uncrosslinked, middle of chain) in the periplasm. Murein D,D-endopeptidase (murein5px4p) (periplasm), encoded by WP_015160122.1.
- H2O + Three disacharide linked murein units (tetrapeptide crosslinked tetrapeptide (A2pm->D-ala) & tetrapeptide corsslinked tetrapeptide (A2pm->D-ala)) (middle of chain) → Three disacharide linked murein units (tetrapeptide crosslinked tetrapeptide (A2pm->D-ala), one uncrosslinked tetrapaptide) (middle of chain) in the periplasm. Murein D,D-endopeptidase (murein4px4px4p) (periplasm), encoded by WP_015160122.1.
- Three disacharide linked murein units (tetrapeptide crosslinked tetrapeptide (A2pm->D-ala), one uncrosslinked tetrapaptide) (middle of chain) → N-Acetyl-D-glucosamine(anhydrous)N-Acetylmuramyl-tetrapeptide + Two disacharide linked murein units, tetrapeptide corsslinked tetrapeptide (A2pm->D-ala) (middle of chain) in the periplasm. Murein lytic transglycosylase (murein4px4p4p) (periplasm), encoded by WP_015162620.1.
- N-Acetyl-D-glucosamine(anhydrous)N-Acetylmuramyl-tetrapeptide [periplasm] + H+ [periplasm] → N-Acetyl-D-glucosamine(anhydrous)N-Acetylmuramyl-tetrapeptide [cytosol] + H+ [cytosol]. GlcNAc-anhMurNAc tetrapeptide transport in via proton symport (periplasm), encoded by WP_015161416.1.
- N-Acetyl-D-glucosamine(anhydrous)N-Acetylmuramyl-tetrapeptide + H2O → L-alanine-D-glutamate-meso-2,6-diaminoheptanedioate-D-alanine + N-Acetyl-D-glucosamine(anhydrous)N-Acetylmuramic acid in the cytosol. N-Acetyl-D-glucosamine(anhydrous)N-Acetylmuramyl-tetrapeptide amidase, encoded by WP_015162245.1.
- L-alanine-D-glutamate-meso-2,6-diaminoheptanedioate-D-alanine + H2O → L-alanine-D-glutamate-meso-2,6-diaminoheptanedioate + D-Alanine in the cytosol. Tetrapeptide L,D-carboxypeptidase, encoded by WP_015160800.1.
- L-alanine-D-glutamate-meso-2,6-diaminoheptanedioate + ATP + UDP-N-acetylmuramate → ADP + H+ + Phosphate + UDP-N-acetylmuramoyl-L-alanyl-D-gamma-glutamyl-meso-2,6-diaminopimelate in the cytosol. UDP-N-acetylmuramate:L-alanyl-gamma-D-glutamyl-meso-diaminopimelate ligase, no gene assigned.
- N-Acetyl-D-glucosamine(anhydrous)N-Acetylmuramic acid + H2O → N-Acetyl-D-glucosamine + 1,6-anhydrous-N-Acetylmuramate in the cytosol. N-Acetyl-D-glucosamine(anhydrous)N-Acetylmuramyl beta -1,4-N-acetylglucosaminidase, encoded by WP_015157728.1 or WP_015161479.1.
- N-Acetyl-D-glucosamine + ATP → N-Acetyl-D-glucosamine 6-phosphate + ADP + H+ in the cytosol. N-acetylglucosamine kinase (EC 2.7.1.59), no gene assigned.
- 1,6-anhydrous-N-Acetylmuramate + ATP + H2O → N-acetylmuramate 6-phosphate + ADP + H+ in the cytosol. 1,6-anhydrous-N-Acetylmuramate kinase, encoded by WP_015160815.1.
- N-Acetyl-D-glucosamine(anhydrous)N-Acetylmuramyl-tetrapeptide + H2O → D-Alanine + N-Acetyl-D-glucosamine(anhydrous)N-Acetylmuramyl-tripeptide in the cytosol. N-Acetyl-D-glucosamine(anhydrous)N-Acetylmuramyl-tetrapeptide L,D-carboxypeptidase, encoded by WP_015160800.1.
- N-Acetyl-D-glucosamine(anhydrous)N-Acetylmuramyl-tripeptide + H2O → L-alanine-D-glutamate-meso-2,6-diaminoheptanedioate + N-Acetyl-D-glucosamine(anhydrous)N-Acetylmuramic acid in the cytosol. N-Acetyl-D-glucosamine(anhydrous)N-Acetylmuramyl-tripeptide amidase, encoded by WP_015162245.1.
- N-Acetyl-D-glucosamine(anhydrous)N-Acetylmuramyl-tripeptide + H2O → N-Acetyl-D-glucosamine + 1,6-anhydrous-N-Acetylmuramyl-tripeptide in the cytosol. N-Acetyl-D-glucosamine(anhydrous)N-Acetylmuramyl-tripeptide beta -1,4-N-acetylglucosaminidase, encoded by WP_015157728.1 or WP_015161479.1.
- 1,6-anhydrous-N-Acetylmuramyl-tripeptide + H2O → L-alanine-D-glutamate-meso-2,6-diaminoheptanedioate + 1,6-anhydrous-N-Acetylmuramate in the cytosol. Anhydrous-N-Acetylmuramyl-tripeptide amidase, encoded by WP_015162245.1.
- N-Acetyl-D-glucosamine(anhydrous)N-Acetylmuramyl-tetrapeptide + H2O → N-Acetyl-D-glucosamine + 1,6-anhydrous-N-Acetylmuramyl-tetrapeptide in the cytosol. N-Acetyl-D-glucosamine(anhydrous)N-Acetylmuramyl-tetrapeptide beta -1,4-N-acetylglucosaminidase, encoded by WP_015157728.1 or WP_015161479.1.
- 1,6-anhydrous-N-Acetylmuramyl-tetrapeptide + H2O → L-alanine-D-glutamate-meso-2,6-diaminoheptanedioate-D-alanine + 1,6-anhydrous-N-Acetylmuramate in the cytosol. Anhydrous-N-Acetylmuramyl-tetrapeptide amidase, encoded by WP_015162245.1.
- 1,6-anhydrous-N-Acetylmuramyl-tetrapeptide + H2O → D-Alanine + 1,6-anhydrous-N-Acetylmuramyl-tripeptide in the cytosol. Anhydrous-N-Acetylmuramyl-tetrapeptide L,D-carboxypeptidase, encoded by WP_015160800.1.
- H2O + Two disacharide linked murein units, tetrapeptide corsslinked tetrapeptide (A2pm->D-ala) (middle of chain) → Two linked disacharide tetrapeptide murein units (uncrosslinked, middle of chain) in the periplasm. Murein D,D-endopeptidase (murein4px4p) (periplasm), encoded by WP_015160122.1.
- Two linked disacharide tetrapeptide murein units (uncrosslinked, middle of chain) → 2 N-Acetyl-D-glucosamine(anhydrous)N-Acetylmuramyl-tetrapeptide in the periplasm. Murein lytic transglycosylase (murein4p4p) (periplasm), encoded by WP_015162620.1.
- H2O + Two disacharide linked murein units, tripeptide crosslinked tripeptide (A2pm->A2pm) (middle of chain) → Two linked disacharide tripeptide murein units (uncrosslinked, middle of chain) in the periplasm. Murein L,D-endopeptidase (murein3px3p) (periplasm), encoded by WP_015158178.1 or WP_015160111.1 or WP_015160655.1 or WP_015162283.1 or WP_086936243.1 or WP_086936354.1.
- Two linked disacharide tripeptide murein units (uncrosslinked, middle of chain) → 2 N-Acetyl-D-glucosamine(anhydrous)N-Acetylmuramyl-tripeptide in the periplasm. Murein lytic transglycosylase (murein3p3p) (periplasm), encoded by WP_015162620.1.
- N-Acetyl-D-glucosamine(anhydrous)N-Acetylmuramyl-tripeptide + H2O → L-alanine-D-glutamate-meso-2,6-diaminoheptanedioate + N-Acetyl-D-glucosamine(anhydrous)N-Acetylmuramic acid in the periplasm. N-Acetyl-D-glucosamine(anhydrous)N-Acetylmuramyl-tripeptide amidase (periplasm), encoded by WP_015162245.1 or WP_051038941.1 or WP_086936252.1.
- ATP [cytosol] + H2O [cytosol] + L-alanine-D-glutamate-meso-2,6-diaminoheptanedioate [periplasm] → L-alanine-D-glutamate-meso-2,6-diaminoheptanedioate [cytosol] + ADP [cytosol] + H+ [cytosol] + Phosphate [cytosol]. Tripeptide (LalaDgluMdap) transport via ABC system (periplasm), no gene assigned.
- N-Acetyl-D-glucosamine(anhydrous)N-Acetylmuramic acid [periplasm] + H+ [periplasm] → N-Acetyl-D-glucosamine(anhydrous)N-Acetylmuramic acid [cytosol] + H+ [cytosol]. GlcNAc-anhMurNAc transport in via proton symport (periplasm), encoded by WP_015161416.1.
- N-Acetyl-D-glucosamine(anhydrous)N-Acetylmuramyl-tripeptide [periplasm] + H+ [periplasm] → N-Acetyl-D-glucosamine(anhydrous)N-Acetylmuramyl-tripeptide [cytosol] + H+ [cytosol]. GlcNAc-anhMurNAc tripeptide transport in via proton symport (periplasm), encoded by WP_015161416.1.
- H2O + Two disacharide linked murein units, pentapeptide corsslinked tripeptide (A2pm->A2pm) (middle of chain) → Two linked disacharide pentapeptide and tripeptide murein units (uncrosslinked, middle of chain) in the periplasm. Murein L,D-endopeptidase (murein5px3p) (periplasm), encoded by WP_015158178.1 or WP_015160111.1 or WP_015160655.1 or WP_015162283.1 or WP_086936243.1 or WP_086936354.1.
- Two linked disacharide tetrapeptide and tripeptide murein units (uncrosslinked, middle of chain) → N-Acetyl-D-glucosamine(anhydrous)N-Acetylmuramyl-tripeptide + N-Acetyl-D-glucosamine(anhydrous)N-Acetylmuramyl-tetrapeptide in the periplasm. Murein lytic transglycosylase (murein4p3p) (periplasm), encoded by WP_015162620.1.

Genes: WP_015160800.1, WP_015162245.1, WP_051038941.1, WP_086936252.1, WP_015157728.1, WP_015161479.1, WP_015161416.1, WP_015159841.1, WP_015160815.1, WP_015160122.1, WP_015158178.1, WP_015160111.1, WP_015160655.1, WP_015162283.1, WP_086936243.1, WP_086936354.1, WP_015162620.1